Phospholipid metabolism in Candidatus Odyssella acanthamoebae

Class: Lipid metabolism. Proteins placed by automatic annotation (unreviewed entries).

Member: acyl phosphate:glycerol-3-phosphate acyltransferase (EC 2.3.1.275). Genes: plsY (ID47_01865, A0A077ATM9)
  an acyl phosphate + sn-glycerol 3-phosphate = a 1-acyl-sn-glycero-3-phosphate + phosphate [RHEA:34075]
